Selenocysteinyl-tRNA(Sec) biosynthesis in Kribbella antiqua

Class: Aminoacyl-tRNA biosynthesis. Proteins placed by automatic annotation (unreviewed entries).

Sub-pathway: L-seryl-tRNA(Sec) from L-serine and tRNA(Sec)
Step 1 of 1: serine--tRNA ligase (EC 6.1.1.11). Genes: serS (EV646_10724, A0A4R2ILV1)
  tRNA(Sec) + L-serine + ATP = L-seryl-tRNA(Sec) + AMP + diphosphate + H(+) [RHEA:42580]
  tRNA(Ser) + L-serine + ATP = L-seryl-tRNA(Ser) + AMP + diphosphate + H(+) [RHEA:12292]
